Gut microbiome atlas model msp_0987: Porphyrin and chlorophyll metabolism
Organism: unclassified Bacteroidales (metagenomic species pangenome msp_0987)
10 reactions.
The model file names no subsystems; reactions are grouped by the subsystem or pathway that their identifiers have in BiGG, VMH, KEGG or MetaCyc, so a group may be only a fragment of its pathway.

1. 5-Aminolevulinate hydro-lyase(adding 5-aminolevulinate and (rxn00029), EC 4.2.1.24
   2 5-Aminolevulinate => 2 H2O + H+ + Porphobilinogen  (cytosol)

2. Porphobilinogen ammonia-lyase (polymerizing) (rxn00060), EC 2.5.1.61, 4.3.1.8
   H2O + 4 Porphobilinogen => 4 NH3 + Hydroxymethylbilane  (cytosol)

3. Hydroxymethylbilane hydro-lyase(cyclizing) (rxn02264), EC 4.2.1.75
   Hydroxymethylbilane <=> H2O + UroporphyrinogenIII  (cytosol)

4. Protoporphyrin ferro-lyase (rxn00224), EC 4.99.1.1
   Protoporphyrin + Fe2+ => Heme + 2 H+  (cytosol)

5. (S)-4-Amino-5-oxopentanoate 4,5-aminomutase (rxn01629), EC 5.4.3.8
   5-Aminolevulinate <=> L-Glutamate1-semialdehyde  (cytosol)

6. L-glutamate-semialdehyde: NADP+ (rxn06591), EC 1.2.1.70
   NADPH + H+ + L-Glutamyl-tRNA-Glu <=> NADP + L-Glutamate1-semialdehyde + tRNA-Glu  (cytosol)

7. L-Glutamate:tRNA(Glu) ligase (AMP-forming) (rxn06937), EC 6.1.1.17, 6.1.1.24
   ATP + L-Glutamate + H+ + tRNA-Glu => PPi + AMP + L-Glutamyl-tRNA-Glu  (cytosol)

8. L-threonine-O-3-phosphate carboxy-lyase (rxn04385), EC 4.1.1.81
   H+ + L-Threonine phosphate => CO2 + (R)-1-Aminopropan-2-yl phosphate  (cytosol)

9. coproporphyrinogen-III:S-adenosyl-L-methionine (rxn04704), EC 1.3.99.22
   2 S-Adenosyl-L-methionine + CoproporphyrinogenIII <=> 2 CO2 + 2 L-Methionine + ProtoporphyrinogenIX + 2 5'-Deoxyadenosine  (cytosol)

10. cob(I)alamin adenosyltransferase (rxn08194), EC 2.5.1.17
   ATP + Cbl <=> Calomide + Triphosphate  (cytosol)